Organism: Oryza barthii
Source: ObarthiiCyc enzyme list, placed on PMN pathways by enzyme name (computationally predicted pathway/genome database)

Reaction steps:
1. ATP + L-methionine + H2O => S-adenosyl-L-methionine + phosphate + diphosphate (EC 2.5.1.6)
   enzyme: methionine adenosyltransferase, encoded by OBART05G02470, OBART01G12260, OBART01G12280, OBART01G13590
2. S-adenosyl-L-methionine + a demethylated methyl acceptor => S-adenosyl-L-homocysteine + a methylated methyl acceptor + H+ (EC 2.1.1)
   no enzyme is linked to this step in the database
3. S-adenosyl-L-homocysteine + H2O => L-homocysteine + adenosine (EC 3.3.1.1)
   enzyme: adenosylhomocysteinase, encoded by OBART11G12630

Genes (5): OBART05G02470, OBART01G12260, OBART01G12280, OBART01G13590, OBART11G12630

This is the pathway L-methionine degradation I (to L-homocysteine)

Identifier: METHIONINE-DEG1-PWY
Pathway class: L-methionine Degradation
Evidence in the reference record: computational

Summary (from the reference record of this pathway):
In the degradation pathway shown here, L-methionine is first metabolized toS-adenosyl-L-methionine (SAM), a compound that mediates most biological methylations. In the second reaction, the S-methyl group is transferred to other acceptors in a transmethylation step. The product, S-adenosyl-L-homocysteine, is then hydrolyzed to L-homocysteine and adenosine. L-homocysteine is a branch point. In rats and humans approximately half of the homocysteine formed is remethylated back to methionine via two salvage pathways, one involving methionine synthase (EC 2.1.1.13), and the other involving betaine-homocysteine S-methyltransferase (EC 2.1.1.5) (see methionine salvage II (mammalia)). The remainder of the homocysteine is degraded further. The first step is the condensation with serine to form L-cystathionine. cystathionine γ-lyase catalyzes cleavage of the C-γ-S bond of L-cystathionine, yielding L-cysteine, 2-oxobutanoate and ammonia in a transsulfuration reaction (see cysteine biosynthesis/homocysteine degradation) [PMID 3309559, 15539209].
